Galactose metabolism in Miscanthus lutarioriparius

Class: Carbohydrate metabolism. Proteins placed by automatic annotation (unreviewed entries).

Member: UDP-glucose 4-epimerase (EC 5.1.3.2). Genes: NCGR_LOCUS1780 (A0A811M9N8), NCGR_LOCUS7177 (A0A811MVJ6), NCGR_LOCUS12329 (A0A811N8U6), NCGR_LOCUS13321 (A0A811NCF2), NCGR_LOCUS17415 (A0A811NDG5), NCGR_LOCUS54240 (A0A811RM30), NCGR_LOCUS56683 (A0A811RRZ9)
  UDP-alpha-D-glucose = UDP-alpha-D-galactose [RHEA:22168]
Other members. Genes: NCGR_LOCUS1500 (A0A811M8W4), NCGR_LOCUS6897 (A0A811MJP7), NCGR_LOCUS43045 (A0A811QKA3), NCGR_LOCUS45644 (A0A811QW71)
